Tricarboxylic acid cycle in Pseudonocardia alni

Class: Carbohydrate metabolism. Proteins placed by automatic annotation (unreviewed entries).

Sub-pathway: (S)-malate from fumarate
Step 1 of 1: fumarate hydratase (EC 4.2.1.2). Genes: fumC (HDA37_002238, A0A852VYS8)
  (S)-malate = fumarate + H2O [RHEA:12460]

Sub-pathway: isocitrate from oxaloacetate
Step 1 of 2: citrate synthase (unknown stereospecificity) (EC 2.3.3.16); citrate (Si)-synthase (EC 2.3.3.1). Genes: HDA37_002535 (A0A852W1K2), HDA37_001890 (A0A852W5I2)
  oxaloacetate + acetyl-CoA + H2O = citrate + CoA + H(+) [RHEA:16845]
Step 2 of 2: aconitate hydratase (EC 4.2.1.3). Genes: HDA37_005544 (A0A852W8M5)
  citrate = D-threo-isocitrate [RHEA:10336]

Sub-pathway: succinyl-CoA from 2-oxoglutarate (dehydrogenase route)
Step 1 of 1: dihydrolipoyllysine-residue succinyltransferase (EC 2.3.1.61); oxoglutarate dehydrogenase (succinyl-transferring) (EC 1.2.4.2). Genes: HDA37_004091 (A0A852WDL0)
  N(6)-[(R)-dihydrolipoyl]-L-lysyl-[protein] + succinyl-CoA = N(6)-[(R)-S(8)-succinyldihydrolipoyl]-L-lysyl-[protein] + CoA [RHEA:15213]
  N(6)-[(R)-lipoyl]-L-lysyl-[protein] + 2-oxoglutarate + H(+) = N(6)-[(R)-S(8)-succinyldihydrolipoyl]-L-lysyl-[protein] + CO2 [RHEA:12188]

Sub-pathway: succinate from succinyl-CoA (ligase route)
Step 1 of 1: succinate--CoA ligase (ADP-forming) (EC 6.2.1.5); succinate--CoA ligase (GDP-forming) (EC 6.2.1.4). Genes: sucC (HDA37_003926, A0A852W8F4), sucD (HDA37_003927, A0A852WE57)
  succinate + ATP + CoA = succinyl-CoA + ADP + phosphate [RHEA:17661]
  GTP + succinate + CoA = succinyl-CoA + GDP + phosphate [RHEA:22120]

Not placed at a step:
Other members. Genes: HDA37_002538 (A0A852VZN8), HDA37_001889 (A0A852W489), HDA37_005395 (A0A852W947)
